A KEGG organism pathway
Organism: Thalassospira lucentensis (Prokaryotes > Bacteria > Alphaproteobacteria > Thalassospira)
Projected from a reference pathway through KEGG orthologs, so not all of it need apply to this organism.

## Reaction sequence 1
1. L-Aspartate => Iminoaspartate. L-Aspartate + Oxygen <=> Iminoaspartate + Hydrogen peroxide (R00481, EC 1.4.3.16). Catalysed by L-aspartate oxidase: nadB (R1T41_10295).
2. Iminoaspartate => Quinolinate. Quinolinate + 2 H2O + Orthophosphate <=> Iminoaspartate + Glycerone phosphate (R04292, EC 2.5.1.72). Catalysed by quinolinate synthase: nadA (R1T41_09735).
3. Quinolinate => Nicotinate D-ribonucleotide. Nicotinate D-ribonucleotide + Diphosphate + CO2 <=> Quinolinate + 5-Phospho-alpha-D-ribose 1-diphosphate (R03348, EC 2.4.2.19). Catalysed by nicotinate-nucleotide pyrophosphorylase (carboxylating): nadC (R1T41_00600), nadC (R1T41_09730).
4. Nicotinate D-ribonucleotide <=> Deamino-NAD+. ATP + Nicotinate D-ribonucleotide <=> Diphosphate + Deamino-NAD+ (R03005, EC 2.7.7.18). Catalysed by nicotinate-nucleotide adenylyltransferase: R1T41_10250.
5. Deamino-NAD+ => NAD+. ATP + Deamino-NAD+ + Ammonia <=> AMP + Diphosphate + NAD+ (R00189, EC 6.3.1.5). Catalysed by NAD+ synthase: R1T41_12040.

## Further reactions
- Maleic acid <=> Fumarate (R01087, EC 5.2.1.1). Catalysed by maleate isomerase: R1T41_11190.
- Succinate semialdehyde => Succinate. Succinate semialdehyde + NAD+ + H2O <=> Succinate + NADH + H+ (R00713, EC 1.2.1.16). Catalysed by succinate-semialdehyde dehydrogenase / glutarate-semialdehyde dehydrogenase: R1T41_00950, R1T41_10635, R1T41_14240.
- Succinate semialdehyde => Succinate. Succinate semialdehyde + NADP+ + H2O <=> Succinate + NADPH + H+ (R00714, EC 1.2.1.16, 1.2.1.79). Catalysed by succinate-semialdehyde dehydrogenase / glutarate-semialdehyde dehydrogenase: R1T41_00950, R1T41_10635, R1T41_14240.
- Nicotinate D-ribonucleotide <=> Nicotinate. Nicotinate D-ribonucleotide + Diphosphate + ADP + Orthophosphate <=> Nicotinate + 5-Phospho-alpha-D-ribose 1-diphosphate + ATP + H2O + H+ (R01724, EC 6.3.4.21). Catalysed by nicotinate phosphoribosyltransferase: pncB (R1T41_05490).
- Nicotinate D-ribonucleotide => Nicotinate D-ribonucleoside. Nicotinate D-ribonucleotide + H2O <=> Nicotinate D-ribonucleoside + Orthophosphate (R03346, EC 3.1.3.5). Catalysed by 5'/3'-nucleotidase: surE (R1T41_18040); 5'-nucleotidase / UDP-sugar diphosphatase: R1T41_17605.
- Nicotinate D-ribonucleoside <=> Nicotinate. Nicotinate D-ribonucleoside + Orthophosphate <=> Nicotinate + alpha-D-Ribose 1-phosphate + H+ (R02295, EC 2.4.2.1). Catalysed by purine-nucleoside phosphorylase: R1T41_17640.
- Deamino-NAD+ => Nicotinate D-ribonucleotide. Deamino-NAD+ + H2O <=> AMP + Nicotinate D-ribonucleotide (R03004, EC 3.6.1.22, 3.6.1.9). Catalysed by NAD+ diphosphatase: nudC (R1T41_09020); nucleoside triphosphate diphosphatase: mazG (R1T41_18395).
- NAD+ => Nicotinamide D-ribonucleotide. NAD+ + H2O <=> AMP + Nicotinamide D-ribonucleotide (R00103, EC 3.6.1.22, 3.6.1.9). Catalysed by NAD+ diphosphatase: nudC; nucleoside triphosphate diphosphatase: mazG.
- Nicotinamide D-ribonucleotide <=> NAD+. ATP + Nicotinamide D-ribonucleotide <=> Diphosphate + NAD+ (R00137, EC 2.7.7.18). Catalysed by nicotinate-nucleotide adenylyltransferase: R1T41_10250.
- NAD+ => NADP+. ATP + NAD+ <=> ADP + NADP+ (R00104, EC 2.7.1.23). Catalysed by NAD+ kinase: R1T41_13660.
- NAD+ => Nicotinamide. NAD+ + Histone N6-acetyl-L-lysine + H2O <=> Nicotinamide + Histone-L-lysine + O-Acetyl-ADP-ribose + H+ (R10633, EC 2.3.1.286). Catalysed by NAD-dependent protein deacetylase/lipoamidase: R1T41_07375.
- NAD+ => Nicotinamide. NAD+ + Protein N6-acetyl-L-lysine + H2O <=> Nicotinamide + Protein lysine + O-Acetyl-ADP-ribose + H+ (R10634, EC 2.3.1.286). Catalysed by NAD-dependent protein deacetylase/lipoamidase: R1T41_07375.
- NAD+ <=> NADP+. NADPH + NAD+ + H+ <=> NADP+ + NADH + H+ (R13176, EC 7.1.1.1). Catalysed by proton-translocating NAD(P)+ transhydrogenase subunit alpha: R1T41_02225, R1T41_02230; proton-translocating NAD(P)+ transhydrogenase subunit beta: R1T41_02220.
- Nicotinamide D-ribonucleotide => Nicotinate D-ribonucleotide. Nicotinamide D-ribonucleotide + H2O <=> Nicotinate D-ribonucleotide + Ammonia (R02322, EC 3.5.1.42). Catalysed by nicotinamide-nucleotide amidase: R1T41_18850.
- Nicotinamide D-ribonucleotide => Nicotinamide-beta-riboside. Nicotinamide D-ribonucleotide + H2O <=> Nicotinamide-beta-riboside + Orthophosphate (R02323, EC 3.1.3.5). Catalysed by 5'/3'-nucleotidase: surE; 5'-nucleotidase / UDP-sugar diphosphatase: R1T41_17605.
- Nicotinamide-beta-riboside <=> Nicotinamide. Nicotinamide-beta-riboside + Orthophosphate <=> Nicotinamide + alpha-D-Ribose 1-phosphate (R02294, EC 2.4.2.1). Catalysed by purine-nucleoside phosphorylase: R1T41_17640.

The pathway described above: Nicotinate and nicotinamide metabolism - Thalassospira lucentensis
KEGG pathway tlu00760
Class: Metabolism > Metabolism of cofactors and vitamins

## Modules complete in this genome
- NAD biosynthesis, aspartate => quinolinate => NAD (M00115)
